EMBL GEMs Marinomonas polaris DSM 16579: Citric Acid Cycle
Organism: Marinomonas polaris DSM 16579
12 reactions and 16 genes.
The model file names no subsystems; reactions are grouped by the subsystem or pathway that their identifiers have in BiGG, VMH, KEGG or MetaCyc, so a group may be only a fragment of its pathway.

1. Oxoglutarate dehydrogenase (dihydrolipoamide S-succinyltransferase) (AKGDb), EC 2.3.1.61
   CoA + S Succinyldihydrolipoamide => Succinyl-CoA + Dihydrolipoamide  (cytosol)
   Genes: WP_072839978.1

2. Succinyl-CoA synthetase (ADP-forming) (SUCOAS), EC 6.2.1.5
   ATP + CoA + Succinate <=> ADP + Phosphate + Succinyl-CoA  (cytosol)
   Genes: WP_072839980.1 and WP_072839981.1

3. Fumarase (FUM), EC 4.2.1.2
   Fumarate + H2O <=> L-Malate  (cytosol)
   Genes: WP_072840666.1 or WP_072841969.1

4. Malate dehydrogenase (ubiquinone 8 as acceptor) (MDH2)
   L-Malate + Ubiquinone-8 => Oxaloacetate + Ubiquinol-8  (cytosol)
   Genes: WP_072842417.1

5. Citrate synthase (CS), EC 2.3.3.3
   Acetyl-CoA + H2O + Oxaloacetate => Citrate + CoA + H+  (cytosol)
   Genes: WP_072839972.1

6. Aconitase (ACONT), EC 4.2.1.3
   Citrate <=> Isocitrate  (cytosol)
   Genes: WP_072839159.1 or WP_072840873.1

7. Aconitase (half-reaction B, Isocitrate hydro-lyase) (ACONTb), EC 4.2.1.3
   Cis-Aconitate + H2O <=> Isocitrate  (cytosol)
   Genes: WP_072839159.1 or WP_072840873.1

8. Isocitrate dehydrogenase (NADP) (ICDHyr), EC 1.1.1.42
   Isocitrate + NADP+ <=> 2-Oxoglutarate + CO2 + NADPH  (cytosol)
   Genes: WP_072840984.1

9. 2-Oxogluterate dehydrogenase (AKGDH), EC 2.3.1.61
   2-Oxoglutarate + CoA + NAD+ => CO2 + NADH + Succinyl-CoA  (cytosol)
   Genes: WP_072839977.1 and WP_072839978.1 and WP_072839979.1

10. Aconitase (half-reaction A, Citrate hydro-lyase) (ACONTa), EC 4.2.1.3
   Citrate <=> Cis-Aconitate + H2O  (cytosol)
   Genes: WP_072839159.1 or WP_072840873.1

11. Malate dehydrogenase (menaquinone 8 as acceptor) (MDH3)
   L-Malate + Menaquinone 8 => Menaquinol 8 + Oxaloacetate  (cytosol)
   Genes: WP_072842417.1

12. Succinate dehydrogenase (SUCD1), EC 1.3.5.1
   FADH2 + Fumarate => FAD + Succinate  (cytosol)
   Genes: WP_072839973.1 and WP_072839974.1 and WP_072839975.1 and WP_072839976.1

Genes: WP_072839159.1, WP_072840873.1, WP_072839978.1, WP_072839977.1, WP_072839979.1, WP_072839972.1, WP_072840666.1, WP_072841969.1, WP_072840984.1, WP_072842417.1, WP_072839973.1, WP_072839974.1, WP_072839975.1, WP_072839976.1, WP_072839980.1, WP_072839981.1